Organism: Photobacterium galatheae. Proteins placed by automatic annotation (unreviewed entries).

Sub-pathway: L-glutamate 5-semialdehyde from L-glutamate
Step 1 of 2: glutamate 5-kinase (EC 2.7.2.11). Genes: proB (EA58_02055, A0A066S018)
  L-glutamate + ATP = L-glutamyl 5-phosphate + ADP [RHEA:14877]
Step 2 of 2: glutamate-5-semialdehyde dehydrogenase (EC 1.2.1.41). Genes: proA (EA58_02060, A0A066RRK4)
  L-glutamate 5-semialdehyde + phosphate + NADP(+) = L-glutamyl 5-phosphate + NADPH + H(+) [RHEA:19541]

Sub-pathway: L-proline from L-glutamate 5-semialdehyde
Step 1 of 1: pyrroline-5-carboxylate reductase (EC 1.5.1.2). Genes: proC (EA58_04660, A0A066RYF2)
  L-proline + NAD(+) = (S)-1-pyrroline-5-carboxylate + NADH + 2 H(+) [RHEA:14105]
  L-proline + NADP(+) = (S)-1-pyrroline-5-carboxylate + NADPH + 2 H(+) [RHEA:14109]

Pathway: L-proline biosynthesis (amino-acid biosynthesis) in Photobacterium galatheae.
